Lipopolysaccharide biosynthesis in Alteromonas sp. (strain SN2)
Subsystem of Path2Models BMID000000141450, a genome-scale metabolic model of Alteromonas sp. (strain SN2). It holds 17 reactions and 26 genes.
The model assigns no subsystems; reactions are grouped by the KEGG pathway of their KEGG reaction, so a group may be only a fragment of its pathway. Arrows are two-way because the pipeline did not curate directions.

1. D-glycero-beta-D-manno-heptose 1,7-bisphosphate 7-phosphohydrolase (MNXR2786_i), EC 3.1.3.82
   D-glycero-beta-D-manno-heptose 1,7-bisphosphate + H2O <-> D-glycero-beta-D-manno-heptose 1-phosphate + phosphate  (intracellular)
   Genes: AMBT_RS07545 [ambt_07765]

2. ATP:D-glycero-beta-D-manno-heptose 1-phosphate adenylyltransferase (MNXR55602_i), EC 2.7.7.70
   H(+) + D-glycero-beta-D-manno-heptose 1-phosphate + ATP <-> diphosphate(3-) + ADP-D-glycero-D-manno-heptose(2-)  (intracellular)
   Genes: hldE [ambt_03540] or MetaCyc_GHV1_713_MONOMER

3. CTP:3-deoxy-D-manno-octulosonate cytidylyltransferase (MNXR3174_i), EC 2.7.7.38
   H(+) + diphosphate(3-) + CMP-3-deoxy-D-manno-octulosonate <-> CTP(3-) + 3-deoxy-D-manno-octulosonate  (intracellular)
   Genes: kdsB [ambt_07500] or MetaCyc_GHV1_1496_MONOMER

4. 3-Deoxy-D-manno-octulosonate-8-phosphate 8-phosphohydrolase (MNXR3175_i), EC 3.1.3.45
   phosphate + 3-deoxy-D-manno-octulosonate <-> 8-phosphonato-3-deoxy-D-manno-oct-2-ulosonate(3-) + H2O  (intracellular)
   Genes: kdsC [ambt_14585] or MetaCyc_GHV1_2937_MONOMER

5. phosphoenolpyruvate:D-arabinose-5-phosphate C-(1-carboxyvinyl)transferase (phosphate-hydrolysing, 2-carboxy-2-oxoethyl-forming) (MNXR3176_i), EC 2.5.1.55, 4.1.2.16
   D-arabinose 5-phosphate + H2O + phosphoenolpyruvate <-> 8-phosphonato-3-deoxy-D-manno-oct-2-ulosonate(3-) + phosphate  (intracellular)
   Genes: kdsA [ambt_11140] or MetaCyc_GHV1_2230_MONOMER

6. ATP:D-glycero-beta-D-manno-heptose 7-phosphate 1-phosphotransferase (MNXR2785_i), EC 2.7.1.167
   H(+) + D-glycero-beta-D-manno-heptose 1,7-bisphosphate + ADP <-> D-glycero-beta-D-manno-heptose 7-phosphate + ATP  (intracellular)
   Genes: hldE [ambt_03540]

7. R05146 (MNXR37169_i), EC 2.3.1.-
   (KDO)2-(lauroyl)-lipid IVA + holo-[acyl-carrier protein] <-> a dodecanoyl-[acp] + (KDO)2-lipid IVA  (intracellular)
   Genes: lpxL [ambt_03515] or AMBT_RS20835 [ambt_21275] or MetaCyc_GHV1_708_MONOMER

8. CMP-3-deoxy-D-manno-oct-2-ulosonate:(KDO)-lipid IVA 3-deoxy-D-manno-oct-2-ulosonate transferase (MNXR3620_i), EC 2.4.99.13
   H(+) + CMP + (KDO)2-lipid IVA <-> (KDO)-lipid IVA + CMP-3-deoxy-D-manno-octulosonate  (intracellular)
   Genes: AMBT_RS16220 [ambt_16480] or MetaCyc_GHV1_3310_MONOMER

9. CMP-3-deoxy-D-manno-oct-2-ulosonate:lipid IVA 3-deoxy-D-manno-oct-2-ulosonate transferase (MNXR3619_i), EC 2.4.99.12
   H(+) + (KDO)-lipid IVA + CMP <-> lipid IVA(4-) + CMP-3-deoxy-D-manno-octulosonate  (intracellular)
   Genes: AMBT_RS16220 [ambt_16480] or MetaCyc_GHV1_3310_MONOMER

10. ATP:2,3,2',3'-tetrakis(3-hydroxytetradecanoyl)-D-glucosaminyl-beta-D-1,6-glucosaminyl-alpha-phosphate 4-O'-phosphotransferase (MNXR5010_i), EC 2.7.1.130
   H(+) + lipid IVA(4-) + ADP <-> lipid A disaccharide + ATP  (intracellular)
   Genes: lpxK [ambt_07490] or MetaCyc_GHV1_1494_MONOMER or MetaCyc_GHV1_2752_MONOMER

11. UDP-2,3-bis(3-hydroxytetradecanoyl)glucosamine:2,3-bis-(3-hydroxytetradecanoyl)-alpha-D-glucosaminyl-1-phosphate 2,3-bis(3-hydroxytetradecanoyl)-glucosaminyltransferase (MNXR55674_i), EC 2.4.1.182
   H(+) + lipid A disaccharide + UDP <-> UDP-2,3-bis(3-hydroxytetradecanoyl)-D-glucosamine(2-) + lipid X(2-)  (intracellular)
   Genes: lpxB [ambt_13645] or MetaCyc_GHV1_2752_MONOMER

12. UDP-2,3-bis[(3R)-3-hydroxymyristoyl]-alpha-D-glucosamine 2,3-bis[(3R)-3-hydroxymyristoyl]-beta-D-glucosaminyl 1-phosphate phosphohydrolase (MNXR5314_i), EC 3.6.1.54
   2 H(+) + lipid X(2-) + UMP(2-) <-> UDP-2,3-bis(3-hydroxytetradecanoyl)-D-glucosamine(2-) + H2O  (intracellular)
   Genes: lpxH [ambt_05185] or MetaCyc_GHV1_1050_MONOMER

13. (3R)-3-hydroxymyristoyl-[acyl-carrier protein]:UDP-3-O-[(3R)-3-hydroxymyristoyl]-alpha-D-glucosamine N-acetyltransferase (MNXR36061_i), EC 2.3.1.191
   UDP-2,3-bis(3-hydroxytetradecanoyl)-D-glucosamine(2-) + holo-[acyl-carrier protein] <-> (3R)-3-Hydroxytetradecanoyl-[acyl-carrier protein] + UDP-3-O-[(3R)-3-hydroxytetradecanoyl]-D-glucosamine(1-)  (intracellular)
   Genes: lpxD [ambt_04340]

14. (R)-3-Hydroxytetradecanoly-[acyl-carrier-protein]:UDP-N-acetyl-glucosamine 3-O-(3-hydroxytetradecanoyl)transferase (MNXR36064_i), EC 2.3.1.129
   UDP-3-O-[(3R)-3-hydroxytetradecanoyl]-N-acetyl-alpha-D-glucosamine + holo-[acyl-carrier protein] <-> (3R)-3-Hydroxytetradecanoyl-[acyl-carrier protein] + UDP-N-acetyl-alpha-D-glucosamine(2-)  (intracellular)
   Genes: lpxA [ambt_13650]

15. UDP-3-O-[(3R)-3-hydroxymyristoyl]-N-acetylglucosamine amidohydrolase (MNXR56025_i), EC 3.5.1.108
   H2O + UDP-3-O-[(3R)-3-hydroxytetradecanoyl]-N-acetyl-alpha-D-glucosamine <-> UDP-3-O-[(3R)-3-hydroxytetradecanoyl]-D-glucosamine(1-) + acetate  (intracellular)
   Genes: lpxC [ambt_02235] or MetaCyc_GHV1_456_MONOMER

16. ATP:(KDO)-lipid IVA 3-deoxy-alpha-D-manno-oct-2-ulopyranose 4-phosphotransferase (MNXR9049_i), EC 2.7.1.166
   H(+) + 4-phospho-(KDO)-lipid IVA + ADP <-> (KDO)-lipid IVA + ATP  (intracellular)
   Genes: AMBT_RS18330 [ambt_18695] or MetaCyc_GHV1_3743_MONOMER

17. D-glycero-alpha-D-manno-heptose 1,7-bisphosphate 7-phosphohydrolase (MNXR9056_i), EC 3.1.3.83
   H2O + D-glycero-alpha-D-manno-heptose 1,7-bisphosphate <-> D-glycero-alpha-D-manno-heptose 1-phosphate + phosphate  (intracellular)
   Genes: AMBT_RS07545 [ambt_07765]

Genes: kdsB, MetaCyc_GHV1_1496_MONOMER, kdsC, MetaCyc_GHV1_2937_MONOMER, lpxK, MetaCyc_GHV1_1494_MONOMER, MetaCyc_GHV1_2752_MONOMER, lpxB, AMBT_RS07545, hldE, MetaCyc_GHV1_713_MONOMER, lpxL, AMBT_RS20835, MetaCyc_GHV1_708_MONOMER, AMBT_RS16220, MetaCyc_GHV1_3310_MONOMER, lpxH, MetaCyc_GHV1_1050_MONOMER, kdsA, MetaCyc_GHV1_2230_MONOMER, lpxD, lpxC, MetaCyc_GHV1_456_MONOMER, lpxA, AMBT_RS18330, MetaCyc_GHV1_3743_MONOMER